1-deoxy-D-xylulose 5-phosphate biosynthesis in Urbifossiella limnaea

Class: Metabolic intermediate biosynthesis. Proteins placed by automatic annotation (unreviewed entries).

Sub-pathway: 1-deoxy-D-xylulose 5-phosphate from D-glyceraldehyde 3-phosphate and pyruvate
Step 1 of 1: 1-deoxy-D-xylulose-5-phosphate synthase (EC 2.2.1.7). Genes: dxs_3 (ETAA1_42300, A0A517XXQ5)
  D-glyceraldehyde 3-phosphate + pyruvate + H(+) = 1-deoxy-D-xylulose 5-phosphate + CO2 [RHEA:12605]
